Chromatin organisation > post-translational histone modification > histone deacetylation > HD1 histone deacetylase family > class-III histone deacetylase
Lolium perenne, MapMan bin assignment (PLAZA 5.0)

Identifier: 12.3.2.1.3
Parent bin: Chromatin organisation > post-translational histone modification > histone deacetylation > HD1 histone deacetylase family

Genes assigned to this bin (1):
- V3.Lp_chr7_0.1G9290
